L-serine biosynthesis in Mycobacteroides chelonae

Class: Amino-acid biosynthesis. Proteins placed by automatic annotation (unreviewed entries).

Sub-pathway: L-serine from 3-phospho-D-glycerate
Step 1 of 3: phosphoglycerate dehydrogenase (EC 1.1.1.95); 2-oxoglutarate reductase (EC 1.1.1.399). Genes: BKG84_19670 (A0A1S1M9G9)
  (2R)-3-phosphoglycerate + NAD(+) = 3-phosphooxypyruvate + NADH + H(+) [RHEA:12641]
  (R)-2-hydroxyglutarate + NAD(+) = 2-oxoglutarate + NADH + H(+) [RHEA:49612]
Step 2 of 3: phosphoserine transaminase (EC 2.6.1.52). Genes: serC (BKG84_07750, A0A1S1M6E0)
  O-phospho-L-serine + 2-oxoglutarate = 3-phosphooxypyruvate + L-glutamate [RHEA:14329]
  4-(phosphooxy)-L-threonine + 2-oxoglutarate = (R)-3-hydroxy-2-oxo-4-phosphooxybutanoate + L-glutamate [RHEA:16573]
Step 3 of 3: phosphoserine phosphatase (EC 3.1.3.3). Genes: BKG84_19275 (A0A1S1KSX7)
  O-phospho-D-serine + H2O = D-serine + phosphate [RHEA:24873]
  O-phospho-L-serine + H2O = L-serine + phosphate [RHEA:21208]
